Organism: Arabidopsis thaliana
Source: MapMan bin assignment (MapMan store resource 532)

Genes assigned to this bin (2):
- CYP79B2 (cytochrome P450, family 79, subfamily B, polypeptide 2)
- CYP79B3 (cytochrome P450, family 79, subfamily B, polypeptide 3)

MapMan bin: Clade-specific metabolism > Brassicaceae > glucosinolate biosynthesis > benzenic and indolic core structure > tryptophan N-monooxygenase
Identifier: 30.1.1.6.2
Parent bin: Clade-specific metabolism > Brassicaceae > glucosinolate biosynthesis > benzenic and indolic core structure
